Organism: Citrus sinensis. Proteins placed by automatic annotation (unreviewed entries).

Sub-pathway: UDP from UMP (UMPK route)
Step 1 of 1: UMP kinase (EC 2.7.4.22). Genes: CISIN_1g019877mg (A0A067ETE5)
  UMP + ATP = UDP + ADP [RHEA:24400]

Sub-pathway: CTP from UDP
Step 2 of 2: CTP synthase (glutamine hydrolyzing) (EC 6.3.4.2). Genes: CISIN_1g008567mg (A0A067E3P6), CISIN_1g048183mg (A0A067FE52), CISIN_1g006689mg (A0A067GBV1)
  UTP + L-glutamine + ATP + H2O = CTP + L-glutamate + ADP + phosphate + 2 H(+) [RHEA:26426]

Not placed at a step:
Other members. Genes: CISIN_1g019877mg (A0A067F4E7), CISIN_1g035510mg (A0A067FC04)

Pathway: CTP biosynthesis via de novo pathway (pyrimidine metabolism) in Citrus sinensis.
